L-phenylalanine biosynthesis in Jiangella mangrovi

Class: Amino-acid biosynthesis. Proteins placed by automatic annotation (unreviewed entries).

Sub-pathway: phenylpyruvate from prephenate
Step 1 of 1: prephenate dehydratase (EC 4.2.1.51). Genes: pheA (HD601_001955, A0A7W9GP15)
  prephenate + H(+) = 3-phenylpyruvate + CO2 + H2O [RHEA:21648]
